# Lipid metabolism > glycerolipid biosynthesis > phosphatidylglycerol > phosphatidylglycerophosphate phosphatase (PGPP)

Organism: Carpinus fangiana
Source: MapMan bin assignment (PLAZA 5.0)

Genes assigned to this bin (2):
- Cfa022913
- Cfa023890

Identifier: 5.2.7.3
Parent bin: Lipid metabolism > glycerolipid biosynthesis > phosphatidylglycerol
